EMBL GEMs Bordetella bronchiseptica 253: Glycerophospholipid metabolism
Organism: Bordetella bronchiseptica 253
128 reactions and 21 genes.
The model file names no subsystems; reactions are grouped by the subsystem or pathway that their identifiers have in BiGG, VMH, KEGG or MetaCyc, so a group may be only a fragment of its pathway.

1. Acyl-(acyl carrier protein):phosphate acyltransferase (C12:0)
   Dodecanoyl-ACP (n-C12:0ACP) + H+ + Phosphate -> Acyl carrier protein + Dodecanoly-phosphate (n-C12:0)  (cytosol)
   Genes: YP_006970687.1 and YP_006970691.1

2. Acyl-phosphate:glycerol-3-phosphate acyltransferase (C12:0)
   Dodecanoly-phosphate (n-C12:0) + Glycerol 3-phosphate -> 1-dodecanoyl-sn-glycerol 3-phosphate + H+ + Phosphate  (cytosol)
   Genes: YP_006966904.1

3. 1-tetradecanoyl-sn-glycerol 3-phosphate O-acyltransferase (n-C12:0), EC 2.3.1.51
   1-dodecanoyl-sn-glycerol 3-phosphate + Dodecanoyl-ACP (n-C12:0ACP) -> Acyl carrier protein + 1,2-didodecanoyl-sn-glycerol 3-phosphate  (cytosol)
   Genes: YP_006970345.1

4. CDP-diacylglycerol synthetase (n-C12:0), EC 2.7.7.41
   CTP + H+ + 1,2-didodecanoyl-sn-glycerol 3-phosphate -> CDP-1,2-didodecanoylglycerol + Diphosphate  (cytosol)
   Genes: YP_006966511.1

5. Phosphatidylglycerol synthase (n-C12:0), EC 2.7.8.5
   CDP-1,2-didodecanoylglycerol + Glycerol 3-phosphate -> CMP + H+ + Phosphatidylglycerophosphate (didodecanoyl, n-C12:0)  (cytosol)
   Genes: YP_006967223.1

6. Phosphatidylglycerol phosphate phosphatase (n-C14:0), EC 3.1.3.27
   H2O + Phosphatidylglycerophosphate (didodecanoyl, n-C12:0) -> Phosphatidylglycerol (didodecanoyl, n-C12:0) + Phosphate  (cytosol)
   Genes: YP_006968544.1

7. Phosphatidylserine syntase (n-C12:0), EC 2.7.8.8
   CDP-1,2-didodecanoylglycerol + L-Serine -> CMP + H+ + Phosphatidylserine (didodecanoyl, n-C12:0)  (cytosol)
   Genes: YP_006970562.1

8. Phosphatidylserine decarboxylase (n-C12:0), EC 4.1.1.65
   H+ + Phosphatidylserine (didodecanoyl, n-C12:0) -> CO2 + Phosphatidylethanolamine (didodecanoyl, n-C12:0)  (cytosol)
   Genes: YP_006966778.1

9. Phosphatidate phosphatase (n-C12:0)
   H2O + 1,2-didodecanoyl-sn-glycerol 3-phosphate -> 1,2-Diacyl-sn-glycerol (didodecanoyl, n-C12:0) + Phosphate  (cytosol)

10. Diacylglycerol kinase (n-C12:0)
   1,2-Diacyl-sn-glycerol (didodecanoyl, n-C12:0) + ATP -> ADP + H+ + 1,2-didodecanoyl-sn-glycerol 3-phosphate  (cytosol)
   Genes: YP_006968540.1

11. Acylphosphatase (C12:0)
   Dodecanoly-phosphate (n-C12:0) + H2O -> Dodecanoate (n-C12:0) + 2 H+ + Phosphate  (cytosol)
   Genes: YP_006969484.1

12. Acyl-(acyl carrier protein):phosphate acyltransferase (C14:0)
   H+ + Myristoyl-ACP (n-C14:0ACP) + Phosphate -> Acyl carrier protein + Tetradecanoyl-phosphate (n-C14:0)  (cytosol)
   Genes: YP_006970687.1 and YP_006970691.1

13. Acyl-phosphate:glycerol-3-phosphate acyltransferase (C14:0)
   Glycerol 3-phosphate + Tetradecanoyl-phosphate (n-C14:0) -> 1-tetradecanoyl-sn-glycerol 3-phosphate + H+ + Phosphate  (cytosol)
   Genes: YP_006966904.1

14. 1-tetradecanoyl-sn-glycerol 3-phosphate O-acyltransferase (n-C14:0), EC 2.3.1.51
   1-tetradecanoyl-sn-glycerol 3-phosphate + Myristoyl-ACP (n-C14:0ACP) -> Acyl carrier protein + 1,2-ditetradecanoyl-sn-glycerol 3-phosphate  (cytosol)
   Genes: YP_006970345.1

15. CDP-diacylglycerol synthetase (n-C14:0), EC 2.7.7.41
   CTP + H+ + 1,2-ditetradecanoyl-sn-glycerol 3-phosphate -> CDP-1,2-ditetradecanoylglycerol + Diphosphate  (cytosol)

16. Phosphatidylglycerol synthase (n-C14:0)
   CDP-1,2-ditetradecanoylglycerol + Glycerol 3-phosphate -> CMP + H+ + Phosphatidylglycerophosphate (ditetradecanoyl, n-C14:0)  (cytosol)

17. Phosphatidylglycerol phosphate phosphatase (n-C14:0)
   H2O + Phosphatidylglycerophosphate (ditetradecanoyl, n-C14:0) -> Phosphatidylglycerol (ditetradecanoyl, n-C14:0) + Phosphate  (cytosol)

18. Phosphatidate phosphatase (n-C14:0)
   H2O + 1,2-ditetradecanoyl-sn-glycerol 3-phosphate -> 1,2-Diacyl-sn-glycerol (ditetradecanoyl, n-C14:0) + Phosphate  (cytosol)

19. Diacylglycerol kinase (n-C14:0)
   1,2-Diacyl-sn-glycerol (ditetradecanoyl, n-C14:0) + ATP -> ADP + H+ + 1,2-ditetradecanoyl-sn-glycerol 3-phosphate  (cytosol)
   Genes: YP_006968540.1

20. Acylphosphatase (C14:0)
   H2O + Tetradecanoyl-phosphate (n-C14:0) -> 2 H+ + Phosphate + Tetradecanoate (n-C14:0)  (cytosol)
   Genes: YP_006969484.1

21. 2-acyl-glycerophospho-ethanolamine acyltransferase (n-C14:0)
   2-Acyl-sn-glycero-3-phosphoethanolamine (n-C14:0) + ATP + Tetradecanoate (n-C14:0) -> AMP + Phosphatidylethanolamine (ditetradecanoyl, n-C14:0) + Diphosphate  (cytosol)

22. Acyl-(acyl carrier protein):phosphate acyltransferase (C14:1)
   H+ + Phosphate + Cis-tetradec-7-enoyl-[acyl-carrier protein] (n-C14:1) -> Acyl carrier protein + Tetradecanoyl-phosphate (n-C14:1)  (cytosol)
   Genes: YP_006970687.1 and YP_006970691.1

23. Acyl-phosphate:glycerol-3-phosphate acyltransferase (C14:1)
   Glycerol 3-phosphate + Tetradecanoyl-phosphate (n-C14:1) -> 1-tetradec-7-enoyl-sn-glycerol 3-phosphate + H+ + Phosphate  (cytosol)
   Genes: YP_006966904.1

24. 1-tetradec-7-enoyl-sn-glycerol 3-phosphate O-acyltransferase (n-C14:1), EC 2.3.1.51
   1-tetradec-7-enoyl-sn-glycerol 3-phosphate + Cis-tetradec-7-enoyl-[acyl-carrier protein] (n-C14:1) -> Acyl carrier protein + 1,2-ditetradec-7-enoyl-sn-glycerol 3-phosphate  (cytosol)
   Genes: YP_006970345.1

25. CDP-diacylglycerol synthetase (n-C14:1), EC 2.7.7.41
   CTP + H+ + 1,2-ditetradec-7-enoyl-sn-glycerol 3-phosphate -> CDP-1,2-ditetradec-7-enoylglycerol + Diphosphate  (cytosol)

26. Phosphatidylglycerol synthase (n-C14:1)
   CDP-1,2-ditetradec-7-enoylglycerol + Glycerol 3-phosphate -> CMP + H+ + Phosphatidylglycerophosphate (ditetradec-7-enoyl, n-C14:1)  (cytosol)

27. Phosphatidylglycerol phosphate phosphatase (n-C14:1)
   H2O + Phosphatidylglycerophosphate (ditetradec-7-enoyl, n-C14:1) -> Phosphatidylglycerol (ditetradec-7-enoyl, n-C14:1) + Phosphate  (cytosol)

28. Phosphatidate phosphatase (n-C14:1)
   H2O + 1,2-ditetradec-7-enoyl-sn-glycerol 3-phosphate -> 1,2-Diacyl-sn-glycerol (ditetradec-7-enoyl, n-C14:1) + Phosphate  (cytosol)

29. Diacylglycerol kinase (n-C14:1)
   1,2-Diacyl-sn-glycerol (ditetradec-7-enoyl, n-C14:1) + ATP -> ADP + H+ + 1,2-ditetradec-7-enoyl-sn-glycerol 3-phosphate  (cytosol)
   Genes: YP_006968540.1

30. Acylphosphatase (C14:1)
   H2O + Tetradecanoyl-phosphate (n-C14:1) -> 2 H+ + Phosphate + Tetradecenoate (n-C14:1)  (cytosol)
   Genes: YP_006969484.1

31. 2-acyl-glycerophospho-ethanolamine acyltransferase (n-C14:1)
   2-Acyl-sn-glycero-3-phosphoethanolamine (n-C14:1) + ATP + Tetradecenoate (n-C14:1) -> AMP + Phosphatidylethanolamine (ditetradec-7-enoyl, n-C14:1) + Diphosphate  (cytosol)

32. Acyl-(acyl carrier protein):phosphate acyltransferase (C16:0)
   H+ + Palmitoyl-ACP (n-C16:0ACP) + Phosphate -> Acyl carrier protein + Hexadecanoyl-phosphate (n-C16:0)  (cytosol)
   Genes: YP_006970687.1 and YP_006970691.1

33. Acyl-phosphate:glycerol-3-phosphate acyltransferase (C16:0)
   Glycerol 3-phosphate + Hexadecanoyl-phosphate (n-C16:0) -> 1-hexadecanoyl-sn-glycerol 3-phosphate + H+ + Phosphate  (cytosol)
   Genes: YP_006966904.1

34. 1-hexadecanoyl-sn-glycerol 3-phosphate O-acyltransferase (n-C16:0), EC 2.3.1.51
   1-hexadecanoyl-sn-glycerol 3-phosphate + Palmitoyl-ACP (n-C16:0ACP) -> Acyl carrier protein + 1,2-dihexadecanoyl-sn-glycerol 3-phosphate  (cytosol)
   Genes: YP_006970345.1

35. CDP-diacylglycerol synthetase (n-C16:0), EC 2.7.7.41
   CTP + H+ + 1,2-dihexadecanoyl-sn-glycerol 3-phosphate -> CDP-1,2-dihexadecanoylglycerol + Diphosphate  (cytosol)
   Genes: YP_006966511.1

36. CDPPT160
   CDP-1,2-dihexadecanoylglycerol + Myo-Inositol -> CMP + H+ + Phosphatidyl 1D myo inositol  (cytosol)

37. Phosphatidylglycerol synthase (n-C16:0), EC 2.7.8.5
   CDP-1,2-dihexadecanoylglycerol + Glycerol 3-phosphate -> CMP + H+ + Phosphatidylglycerophosphate (dihexadecanoyl, n-C16:0)  (cytosol)
   Genes: YP_006967223.1

38. Phosphatidylglycerol phosphate phosphatase (n-C16:0), EC 3.1.3.27
   H2O + Phosphatidylglycerophosphate (dihexadecanoyl, n-C16:0) -> Phosphatidylglycerol (dihexadecanoyl, n-C16:0) + Phosphate  (cytosol)
   Genes: YP_006968544.1

39. Phosphatidylserine syntase (n-C16:0), EC 2.7.8.8
   CDP-1,2-dihexadecanoylglycerol + L-Serine -> CMP + H+ + Phosphatidylserine (dihexadecanoyl, n-C16:0)  (cytosol)
   Genes: YP_006970562.1

40. Phosphatidylserine decarboxylase (n-C16:0), EC 4.1.1.65
   H+ + Phosphatidylserine (dihexadecanoyl, n-C16:0) -> CO2 + Phosphatidylethanolamine (dihexadecanoyl, n-C16:0)  (cytosol)
   Genes: YP_006966778.1

41. Phosphatidate phosphatase (n-C16:0), EC 3.1.3.4
   H2O + 1,2-dihexadecanoyl-sn-glycerol 3-phosphate -> 1,2-Diacyl-sn-glycerol (dihexadecanoyl, n-C16:0) + Phosphate  (cytosol)
   Genes: YP_006967286.1

42. Diacylglycerol kinase (n-C16:0), EC 2.7.1.107
   1,2-Diacyl-sn-glycerol (dihexadecanoyl, n-C16:0) + ATP -> ADP + H+ + 1,2-dihexadecanoyl-sn-glycerol 3-phosphate  (cytosol)
   Genes: YP_006968540.1

43. Acylphosphatase (C16:0)
   H2O + Hexadecanoyl-phosphate (n-C16:0) -> 2 H+ + Hexadecanoate (n-C16:0) + Phosphate  (cytosol)
   Genes: YP_006969484.1

44. Acyl-(acyl carrier protein):phosphate acyltransferase (C16:1)
   H+ + Cis-hexadec-9-enoyl-[acyl-carrier protein] (n-C16:1) + Phosphate -> Acyl carrier protein + Hexadecanoyl-phosphate (n-C16:1)  (cytosol)
   Genes: YP_006970687.1 and YP_006970691.1

45. Acyl-phosphate:glycerol-3-phosphate acyltransferase (C16:1)
   Glycerol 3-phosphate + Hexadecanoyl-phosphate (n-C16:1) -> 1-hexadec-9-enoyl-sn-glycerol 3-phosphate + H+ + Phosphate  (cytosol)
   Genes: YP_006966904.1

46. 1-hexadec-7-enoyl-sn-glycerol 3-phosphate O-acyltransferase (n-C16:1), EC 2.3.1.51
   1-hexadec-9-enoyl-sn-glycerol 3-phosphate + Cis-hexadec-9-enoyl-[acyl-carrier protein] (n-C16:1) -> Acyl carrier protein + 1,2-dihexadec-9-enoyl-sn-glycerol 3-phosphate  (cytosol)
   Genes: YP_006970345.1

47. CDP-diacylglycerol synthetase (n-C16:1), EC 2.7.7.41
   CTP + H+ + 1,2-dihexadec-9-enoyl-sn-glycerol 3-phosphate -> CDP-1,2-dihexadec-9-enoylglycerol + Diphosphate  (cytosol)
   Genes: YP_006966511.1

48. Phosphatidylglycerol synthase (n-C16:1), EC 2.7.8.5
   CDP-1,2-dihexadec-9-enoylglycerol + Glycerol 3-phosphate -> CMP + H+ + Phosphatidylglycerophosphate (dihexadec-9-enoyl, n-C16:1)  (cytosol)
   Genes: YP_006967223.1

49. Phosphatidylglycerol phosphate phosphatase (n-C16:1), EC 3.1.3.27
   H2O + Phosphatidylglycerophosphate (dihexadec-9-enoyl, n-C16:1) -> Phosphatidylglycerol (dihexadec-9-enoyl, n-C16:1) + Phosphate  (cytosol)
   Genes: YP_006968544.1

50. Phosphatidylserine syntase (n-C16:1), EC 2.7.8.8
   CDP-1,2-dihexadec-9-enoylglycerol + L-Serine -> CMP + H+ + Phosphatidylserine (dihexadec-9-enoyl, n-C16:1)  (cytosol)
   Genes: YP_006970562.1

51. Phosphatidylserine decarboxylase (n-C16:1), EC 4.1.1.65
   H+ + Phosphatidylserine (dihexadec-9-enoyl, n-C16:1) -> CO2 + Phosphatidylethanolamine (dihexadec-9enoyl, n-C16:1)  (cytosol)
   Genes: YP_006966778.1

52. Acylphosphatase (C16:1)
   H2O + Hexadecanoyl-phosphate (n-C16:1) -> 2 H+ + Hexadecenoate (n-C16:1) + Phosphate  (cytosol)
   Genes: YP_006969484.1

53. Acyl-(acyl carrier protein):phosphate acyltransferase (C18:0)
   H+ + Octadecanoyl-ACP (n-C18:0ACP) + Phosphate -> Acyl carrier protein + Octadecanoyl-phosphate (n-C18:0)  (cytosol)
   Genes: YP_006970687.1 and YP_006970691.1

54. Acyl-phosphate:glycerol-3-phosphate acyltransferase (C18:0)
   Glycerol 3-phosphate + Octadecanoyl-phosphate (n-C18:0) -> 1-octadecanoyl-sn-glycerol 3-phosphate + H+ + Phosphate  (cytosol)
   Genes: YP_006966904.1

55. 1-octadecanoyl-sn-glycerol 3-phosphate O-acyltransferase (n-C18:0), EC 2.3.1.51
   1-octadecanoyl-sn-glycerol 3-phosphate + Octadecanoyl-ACP (n-C18:0ACP) -> Acyl carrier protein + 1,2-dioctadecanoyl-sn-glycerol 3-phosphate  (cytosol)
   Genes: YP_006970345.1

56. CDP-diacylglycerol synthetase (n-C18:0), EC 2.7.7.41
   CTP + H+ + 1,2-dioctadecanoyl-sn-glycerol 3-phosphate -> CDP-1,2-dioctadecanoylglycerol + Diphosphate  (cytosol)
   Genes: YP_006966511.1

57. Phosphatidylglycerol synthase (n-C18:0), EC 2.7.8.5
   CDP-1,2-dioctadecanoylglycerol + Glycerol 3-phosphate -> CMP + H+ + Phosphatidylglycerophosphate (dioctadecanoyl, n-C18:0)  (cytosol)
   Genes: YP_006967223.1

58. Phosphatidylglycerol phosphate phosphatase (n-C18:0), EC 3.1.3.27
   H2O + Phosphatidylglycerophosphate (dioctadecanoyl, n-C18:0) -> Phosphatidylglycerol (dioctadecanoyl, n-C18:0) + Phosphate  (cytosol)
   Genes: YP_006968544.1

59. Phosphatidylserine syntase (n-C18:0), EC 2.7.8.8
   CDP-1,2-dioctadecanoylglycerol + L-Serine -> CMP + H+ + Phosphatidylserine (dioctadecanoyl, n-C18:0)  (cytosol)
   Genes: YP_006970562.1

60. Phosphatidylserine decarboxylase (n-C18:0), EC 4.1.1.65
   H+ + Phosphatidylserine (dioctadecanoyl, n-C18:0) -> CO2 + Phosphatidylethanolamine (dioctadecanoyl, n-C18:0)  (cytosol)
   Genes: YP_006966778.1

61. Acylphosphatase (C18:0)
   H2O + Octadecanoyl-phosphate (n-C18:0) -> 2 H+ + Octadecanoate (n-C18:0) + Phosphate  (cytosol)
   Genes: YP_006969484.1

62. Acyl-(acyl carrier protein):phosphate acyltransferase (C18:1)
   H+ + Cis-octadec-11-enoyl-[acyl-carrier protein] (n-C18:1) + Phosphate -> Acyl carrier protein + Octadecanoyl-phosphate (n-C18:1)  (cytosol)
   Genes: YP_006970687.1 and YP_006970691.1

63. Acyl-phosphate:glycerol-3-phosphate acyltransferase (C18:1)
   Glycerol 3-phosphate + Octadecanoyl-phosphate (n-C18:1) -> 1-octadec-11-enoyl-sn-glycerol 3-phosphate + H+ + Phosphate  (cytosol)
   Genes: YP_006966904.1

64. 1-octadec-7-enoyl-sn-glycerol 3-phosphate O-acyltransferase (n-C18:1), EC 2.3.1.51
   1-octadec-11-enoyl-sn-glycerol 3-phosphate + Cis-octadec-11-enoyl-[acyl-carrier protein] (n-C18:1) -> Acyl carrier protein + 1,2-dioctadec-11-enoyl-sn-glycerol 3-phosphate  (cytosol)
   Genes: YP_006970345.1

65. CDP-diacylglycerol synthetase (n-C18:1), EC 2.7.7.41
   CTP + H+ + 1,2-dioctadec-11-enoyl-sn-glycerol 3-phosphate -> CDP-1,2-dioctadec-11-enoylglycerol + Diphosphate  (cytosol)
   Genes: YP_006966511.1

66. Phosphatidylglycerol synthase (n-C18:1), EC 2.7.8.5
   CDP-1,2-dioctadec-11-enoylglycerol + Glycerol 3-phosphate -> CMP + H+ + Phosphatidylglycerophosphate (dioctadec-11-enoyl, n-C18:1)  (cytosol)
   Genes: YP_006967223.1

67. Phosphatidylglycerol phosphate phosphatase (n-C18:1), EC 3.1.3.27
   H2O + Phosphatidylglycerophosphate (dioctadec-11-enoyl, n-C18:1) -> Phosphatidylglycerol (dioctadec-11-enoyl, n-C18:1) + Phosphate  (cytosol)
   Genes: YP_006968544.1

68. Phosphatidylserine syntase (n-C18:1), EC 2.7.8.8
   CDP-1,2-dioctadec-11-enoylglycerol + L-Serine -> CMP + H+ + Phosphatidylserine (dioctadec-11-enoyl, n-C18:1)  (cytosol)
   Genes: YP_006970562.1

69. Phosphatidylserine decarboxylase (n-C18:1), EC 4.1.1.65
   H+ + Phosphatidylserine (dioctadec-11-enoyl, n-C18:1) -> CO2 + Phosphatidylethanolamine (dioctadec-11-enoyl, n-C18:1)  (cytosol)
   Genes: YP_006966778.1

70. Acylphosphatase (C18:1)
   H2O + Octadecanoyl-phosphate (n-C18:1) -> 2 H+ + Octadecenoate (n-C18:1) + Phosphate  (cytosol)
   Genes: YP_006969484.1

71. Diacylglycerol kinase (n-C16:1)
   1,2-Diacyl-sn-glycerol (dihexadec-9-enoyl, n-C16:1) + ATP -> ADP + H+ + 1,2-dihexadec-9-enoyl-sn-glycerol 3-phosphate  (cytosol)
   Genes: YP_006968540.1

72. Diacylglycerol kinase (n-C18:1)
   1,2-Diacyl-sn-glycerol (dioctadec-11-enoyl, n-C18:1) + ATP -> ADP + H+ + 1,2-dioctadec-11-enoyl-sn-glycerol 3-phosphate  (cytosol)
   Genes: YP_006968540.1

73. Glycerophosphodiester phosphodiesterase (Glycerophosphocholine), EC 3.1.4.46
   Sn-Glycero-3-phosphocholine + H2O -> Choline + Glycerol 3-phosphate + H+  (cytosol)
   Genes: YP_006966891.1

74. Glycerol-3-phosphate dehydrogenase (NAD), EC 1.1.1.94
   Glycerol 3-phosphate + Nicotinamide adenine dinucleotide <-> Dihydroxyacetone phosphate + H+ + Nicotinamide adenine dinucleotide - reduced  (cytosol)
   Genes: YP_006969171.1 or YP_006970393.1

75. Glycerophosphodiester phosphodiesterase (Glycerophosphocholine), EC 3.1.4.46
   Sn-Glycero-3-phosphocholine + H2O -> Choline + Glycerol 3-phosphate + H+  (periplasm)

76. Glycerophosphodiester phosphodiesterase (Glycerophosphoserine), EC 3.1.4.46
   Glycerophosphoserine + H2O -> Glycerol 3-phosphate + H+ + L-Serine  (cytosol)
   Genes: YP_006966891.1

77. Glycerophosphodiester phosphodiesterase (Glycerophosphoglycerol), EC 3.1.4.46
   Glycerophosphoglycerol + H2O -> Glycerol + Glycerol 3-phosphate + H+  (cytosol)
   Genes: YP_006966891.1

78. Glycerophosphodiester phosphodiesterase (Glycerophosphoinositol), EC 3.1.4.44
   Sn-Glycero-3-phospho-1-inositol + H2O -> Glycerol 3-phosphate + H+ + Myo-Inositol  (cytosol)
   Genes: YP_006966891.1

79. Lysophospholipase L2 (2-acylglycerophosphoethanolamine, n-C16:0), EC 3.1.1.5
   2-Acyl-sn-glycero-3-phosphoethanolamine (n-C16:0) + H2O -> Sn-Glycero-3-phosphoethanolamine + H+ + Hexadecanoate (n-C16:0)  (cytosol)
   Genes: YP_006969899.1

80. Glycerophosphodiester phosphodiesterase (Glycerophosphoethanolamine), EC 3.1.4.46
   Sn-Glycero-3-phosphoethanolamine + H2O -> Ethanolamine + Glycerol 3-phosphate + H+  (cytosol)
   Genes: YP_006966891.1

81. Lysophospholipase L2 (2-acylglycerophosphoethanolamine, n-C18:0), EC 3.1.1.5
   2-Acyl-sn-glycero-3-phosphoethanolamine (n-C18:0) + H2O -> Sn-Glycero-3-phosphoethanolamine + H+ + Octadecanoate (n-C18:0)  (cytosol)
   Genes: YP_006969899.1

82. Phosphatidylglycerol phosphate phosphatase (periplasm, n-C14:0), EC 3.1.3.27
   H2O + Phosphatidylglycerophosphate (didodecanoyl, n-C12:0) -> Phosphatidylglycerol (didodecanoyl, n-C12:0) + Phosphate  (periplasm)
   Genes: YP_006968544.1

83. Cardiolipin synthase (periplasmic, n-C12:0)
   2 Phosphatidylglycerol (didodecanoyl, n-C12:0) <-> Cardiolipin (tetradodecanoyl, n-C12:0) + Glycerol  (periplasm)
   Genes: YP_006966720.1 or YP_006967614.1 or YP_006967874.1 or YP_006968671.1

84. Cardiolipin hydrolase (periplasm, n-C12:0)
   Cardiolipin (tetradodecanoyl, n-C12:0) + H2O -> H+ + 1,2-didodecanoyl-sn-glycerol 3-phosphate + Phosphatidylglycerol (didodecanoyl, n-C12:0)  (periplasm)

85. Phospholipase A2 (phosphatidate, n-C12:0) (periplasm), EC 3.1.1.4
   H2O + 1,2-didodecanoyl-sn-glycerol 3-phosphate -> 1-dodecanoyl-sn-glycerol 3-phosphate + Dodecanoate (n-C12:0) + H+  (periplasm)

86. Lysophospholipase L1 (2-acylglycerophosphotidate, n-C12:0) (periplasm), EC 3.1.1.5
   1-dodecanoyl-sn-glycerol 3-phosphate + H2O -> Dodecanoate (n-C12:0) + Glycerol 3-phosphate + H+  (periplasm)
   Genes: YP_006966889.1

87. Cardiolipin synthase (periplasmic, n-C14:0)
   2 Phosphatidylglycerol (ditetradecanoyl, n-C14:0) <-> Cardiolipin (tetratetradecanoyl, n-C14:0) + Glycerol  (periplasm)
   Genes: YP_006966720.1 or YP_006967614.1 or YP_006967874.1 or YP_006968671.1

88. Cardiolipin hydrolase (periplasm, n-C14:0)
   Cardiolipin (tetratetradecanoyl, n-C14:0) + H2O -> H+ + 1,2-ditetradecanoyl-sn-glycerol 3-phosphate + Phosphatidylglycerol (ditetradecanoyl, n-C14:0)  (periplasm)

89. Phospholipase A2 (phosphatidate, n-C14:0) (periplasm), EC 3.1.1.4
   H2O + 1,2-ditetradecanoyl-sn-glycerol 3-phosphate -> 1-tetradecanoyl-sn-glycerol 3-phosphate + H+ + Tetradecanoate (n-C14:0)  (periplasm)

90. Lysophospholipase L1 (2-acylglycerophosphotidate, n-C14:0) (periplasm), EC 3.1.1.5
   1-tetradecanoyl-sn-glycerol 3-phosphate + H2O -> Glycerol 3-phosphate + H+ + Tetradecanoate (n-C14:0)  (periplasm)
   Genes: YP_006966889.1

91. Cardiolipin synthase (periplasmic, n-C14:1)
   2 Phosphatidylglycerol (ditetradec-7-enoyl, n-C14:1) <-> Cardiolipin (tetratetradec-7-enoyl, n-C14:1) + Glycerol  (periplasm)
   Genes: YP_006966720.1 or YP_006967614.1 or YP_006967874.1 or YP_006968671.1

92. Cardiolipin hydrolase (periplasm, n-C14:1)
   Cardiolipin (tetratetradec-7-enoyl, n-C14:1) + H2O -> H+ + 1,2-ditetradec-7-enoyl-sn-glycerol 3-phosphate + Phosphatidylglycerol (ditetradec-7-enoyl, n-C14:1)  (periplasm)

93. Phospholipase A2 (phosphatidate, n-C14:1) (periplasm), EC 3.1.1.4
   H2O + 1,2-ditetradec-7-enoyl-sn-glycerol 3-phosphate -> 1-tetradec-7-enoyl-sn-glycerol 3-phosphate + H+ + Tetradecenoate (n-C14:1)  (periplasm)

94. Lysophospholipase L1 (2-acylglycerophosphotidate, n-C14:1) (periplasm), EC 3.1.1.5
   1-tetradec-7-enoyl-sn-glycerol 3-phosphate + H2O -> Glycerol 3-phosphate + H+ + Tetradecenoate (n-C14:1)  (periplasm)
   Genes: YP_006966889.1

95. Cardiolipin synthase (periplasmic, n-C16:0)
   2 Phosphatidylglycerol (dihexadecanoyl, n-C16:0) <-> Cardiolipin (tetrahexadecanoyl, n-C16:0) + Glycerol  (periplasm)
   Genes: YP_006966720.1 or YP_006967614.1 or YP_006967874.1 or YP_006968671.1

96. Cardiolipin hydrolase (periplasm, n-C16:0)
   Cardiolipin (tetrahexadecanoyl, n-C16:0) + H2O -> H+ + 1,2-dihexadecanoyl-sn-glycerol 3-phosphate + Phosphatidylglycerol (dihexadecanoyl, n-C16:0)  (periplasm)

97. Phospholipase A2 (phosphatidate, n-C16:0) (periplasm), EC 3.1.1.4
   H2O + 1,2-dihexadecanoyl-sn-glycerol 3-phosphate -> 1-hexadecanoyl-sn-glycerol 3-phosphate + H+ + Hexadecanoate (n-C16:0)  (periplasm)

98. Lysophospholipase L1 (2-acylglycerophosphotidate, n-C16:0) (periplasm), EC 3.1.1.5
   1-hexadecanoyl-sn-glycerol 3-phosphate + H2O -> Glycerol 3-phosphate + H+ + Hexadecanoate (n-C16:0)  (periplasm)
   Genes: YP_006966889.1

99. Cardiolipin synthase (periplasmic, n-C16:1)
   2 Phosphatidylglycerol (dihexadec-9-enoyl, n-C16:1) <-> Cardiolipin (tetrahexadec-9-enoyl, n-C16:1) + Glycerol  (periplasm)
   Genes: YP_006966720.1 or YP_006967614.1 or YP_006967874.1 or YP_006968671.1

100. Cardiolipin hydrolase (periplasm, n-C16:1)
   Cardiolipin (tetrahexadec-9-enoyl, n-C16:1) + H2O -> H+ + 1,2-dihexadec-9-enoyl-sn-glycerol 3-phosphate + Phosphatidylglycerol (dihexadec-9-enoyl, n-C16:1)  (periplasm)

101. Phosphatidate phosphatase (periplasmic, n-C16:1)
   H2O + 1,2-dihexadec-9-enoyl-sn-glycerol 3-phosphate -> 1,2-Diacyl-sn-glycerol (dihexadec-9-enoyl, n-C16:1) + Phosphate  (periplasm)

102. Phospholipase A2 (phosphatidate, n-C16:1) (periplasm)
   H2O + 1,2-dihexadec-9-enoyl-sn-glycerol 3-phosphate -> 1-hexadec-9-enoyl-sn-glycerol 3-phosphate + H+ + Hexadecenoate (n-C16:1)  (periplasm)

103. Lysophospholipase L1 (2-acylglycerophosphotidate, n-C16:1) (periplasm)
   1-hexadec-9-enoyl-sn-glycerol 3-phosphate + H2O -> Glycerol 3-phosphate + H+ + Hexadecenoate (n-C16:1)  (periplasm)
   Genes: YP_006966889.1

104. Cardiolipin synthase (periplasmic, n-C18:0)
   2 Phosphatidylglycerol (dioctadecanoyl, n-C18:0) <-> Cardiolipin (tetraoctadecanoyl, n-C18:0) + Glycerol  (periplasm)
   Genes: YP_006966720.1 or YP_006967614.1 or YP_006967874.1 or YP_006968671.1

105. Cardiolipin hydrolase (periplasm, n-C18:0)
   Cardiolipin (tetraoctadecanoyl, n-C18:0) + H2O -> H+ + 1,2-dioctadecanoyl-sn-glycerol 3-phosphate + Phosphatidylglycerol (dioctadecanoyl, n-C18:0)  (periplasm)

106. Phospholipase A2 (phosphatidate, n-C18:0) (periplasm), EC 3.1.1.4
   H2O + 1,2-dioctadecanoyl-sn-glycerol 3-phosphate -> 1-octadecanoyl-sn-glycerol 3-phosphate + H+ + Octadecanoate (n-C18:0)  (periplasm)

107. Lysophospholipase L1 (2-acylglycerophosphotidate, n-C18:0) (periplasm), EC 3.1.1.5
   1-octadecanoyl-sn-glycerol 3-phosphate + H2O -> Glycerol 3-phosphate + H+ + Octadecanoate (n-C18:0)  (periplasm)
   Genes: YP_006966889.1

108. Cardiolipin synthase (periplasmic, n-C18:1)
   2 Phosphatidylglycerol (dioctadec-11-enoyl, n-C18:1) <-> Cardiolipin (tetraoctadec-11-enoyl, n-C18:1) + Glycerol  (periplasm)
   Genes: YP_006966720.1 or YP_006967614.1 or YP_006967874.1 or YP_006968671.1

109. Cardiolipin hydrolase (periplasm, n-C18:1)
   Cardiolipin (tetraoctadec-11-enoyl, n-C18:1) + H2O -> H+ + 1,2-dioctadec-11-enoyl-sn-glycerol 3-phosphate + Phosphatidylglycerol (dioctadec-11-enoyl, n-C18:1)  (periplasm)

110. Phosphatidate phosphatase (periplasmic, n-C18:1)
   H2O + 1,2-dioctadec-11-enoyl-sn-glycerol 3-phosphate -> 1,2-Diacyl-sn-glycerol (dioctadec-11-enoyl, n-C18:1) + Phosphate  (periplasm)

111. Phospholipase A2 (phosphatidate, n-C18:1) (periplasm)
   H2O + 1,2-dioctadec-11-enoyl-sn-glycerol 3-phosphate -> 1-octadec-11-enoyl-sn-glycerol 3-phosphate + H+ + Octadecenoate (n-C18:1)  (periplasm)

112. Lysophospholipase L1 (2-acylglycerophosphotidate, n-C18:1) (periplasm)
   1-octadec-11-enoyl-sn-glycerol 3-phosphate + H2O -> Glycerol 3-phosphate + H+ + Octadecenoate (n-C18:1)  (periplasm)
   Genes: YP_006966889.1

113. Phospholipase A2 (phosphatidylglycerol, n-C18:1) (periplasm)
   H2O + Phosphatidylglycerol (dioctadec-11-enoyl, n-C18:1) -> 1-Acyl-sn-glycero-3-phosphoglycerol (n-C18:1) + H+ + Octadecenoate (n-C18:1)  (periplasm)

114. Lysophospholipase L1 (2-acylglycerophosphoglycerol, n-C18:1) (periplasm)
   1-Acyl-sn-glycero-3-phosphoglycerol (n-C18:1) + H2O -> Glycerophosphoglycerol + H+ + Octadecenoate (n-C18:1)  (periplasm)
   Genes: YP_006966889.1

115. Phosphatidylglycerol phosphate phosphatase (periplasm, n-C16:0), EC 3.1.3.27
   H2O + Phosphatidylglycerophosphate (dihexadecanoyl, n-C16:0) -> Phosphatidylglycerol (dihexadecanoyl, n-C16:0) + Phosphate  (periplasm)
   Genes: YP_006968544.1

116. Phosphatidylglycerol phosphate phosphatase (periplasm, n-C16:1), EC 3.1.3.27
   H2O + Phosphatidylglycerophosphate (dihexadec-9-enoyl, n-C16:1) -> Phosphatidylglycerol (dihexadec-9-enoyl, n-C16:1) + Phosphate  (periplasm)
   Genes: YP_006968544.1

117. Phosphatidylglycerol phosphate phosphatase (periplasm, n-C18:0), EC 3.1.3.27
   H2O + Phosphatidylglycerophosphate (dioctadecanoyl, n-C18:0) -> Phosphatidylglycerol (dioctadecanoyl, n-C18:0) + Phosphate  (periplasm)
   Genes: YP_006968544.1

118. Phosphatidylglycerol phosphate phosphatase (periplasm, n-C18:1), EC 3.1.3.27
   H2O + Phosphatidylglycerophosphate (dioctadec-11-enoyl, n-C18:1) -> Phosphatidylglycerol (dioctadec-11-enoyl, n-C18:1) + Phosphate  (periplasm)
   Genes: YP_006968544.1

119. Phospholipase A1 (phosphatidylethanolamine, n-C14:0) (periplasm)
   H2O + Phosphatidylethanolamine (ditetradecanoyl, n-C14:0) -> 2-Acyl-sn-glycero-3-phosphoethanolamine (n-C14:0) + H+ + Tetradecanoate (n-C14:0)  (periplasm)

120. Phospholipase A1 (phosphatidylethanolamine, n-C14:1) (periplasm)
   H2O + Phosphatidylethanolamine (ditetradec-7-enoyl, n-C14:1) -> 2-Acyl-sn-glycero-3-phosphoethanolamine (n-C14:1) + H+ + Tetradecenoate (n-C14:1)  (periplasm)

121. Phospholipase A1 (phosphatidylethanolamine, n-C16:0) (periplasm), EC 3.1.1.32
   H2O + Phosphatidylethanolamine (dihexadecanoyl, n-C16:0) -> 2-Acyl-sn-glycero-3-phosphoethanolamine (n-C16:0) + H+ + Hexadecanoate (n-C16:0)  (periplasm)

122. Phospholipase A1 (phosphatidylethanolamine, n-C18:0) (periplasm), EC 3.1.1.32
   H2O + Phosphatidylethanolamine (dioctadecanoyl, n-C18:0) -> 2-Acyl-sn-glycero-3-phosphoethanolamine (n-C18:0) + H+ + Octadecanoate (n-C18:0)  (periplasm)

123. Phospholipase A2 (phosphatidylethanolamine, n-C12:0) (periplasm)
   H2O + Phosphatidylethanolamine (didodecanoyl, n-C12:0) -> 1-Acyl-sn-glycero-3-phosphoethanolamine (n-C12:0) + Dodecanoate (n-C12:0) + H+  (periplasm)

124. Lysophospholipase L1 (2-acylglycerophosphoethanolamine, n-C12:0) (periplasm)
   1-Acyl-sn-glycero-3-phosphoethanolamine (n-C12:0) + H2O -> Dodecanoate (n-C12:0) + Sn-Glycero-3-phosphoethanolamine + H+  (periplasm)
   Genes: YP_006966889.1

125. Phospholipase A2 (phosphatidylethanolamine, n-C16:1) (periplasm)
   H2O + Phosphatidylethanolamine (dihexadec-9enoyl, n-C16:1) -> 1-Acyl-sn-glycero-3-phosphoethanolamine (n-C16:1) + H+ + Hexadecenoate (n-C16:1)  (periplasm)

126. Lysophospholipase L1 (2-acylglycerophosphoethanolamine, n-C16:1) (periplasm)
   1-Acyl-sn-glycero-3-phosphoethanolamine (n-C16:1) + H2O -> Sn-Glycero-3-phosphoethanolamine + H+ + Hexadecenoate (n-C16:1)  (periplasm)
   Genes: YP_006966889.1

127. Phospholipase A2 (phosphatidylethanolamine, n-C18:1) (periplasm)
   H2O + Phosphatidylethanolamine (dioctadec-11-enoyl, n-C18:1) -> 1-Acyl-sn-glycero-3-phosphoethanolamine (n-C18:1) + H+ + Octadecenoate (n-C18:1)  (periplasm)

128. Lysophospholipase L1 (2-acylglycerophosphoethanolamine, n-C18:1) (periplasm)
   1-Acyl-sn-glycero-3-phosphoethanolamine (n-C18:1) + H2O -> Sn-Glycero-3-phosphoethanolamine + H+ + Octadecenoate (n-C18:1)  (periplasm)
   Genes: YP_006966889.1

Genes: YP_006970687.1, YP_006970691.1, YP_006970345.1, YP_006966904.1, YP_006969484.1, YP_006966720.1, YP_006967614.1, YP_006967874.1, YP_006968671.1, YP_006968540.1, YP_006966511.1, YP_006969171.1, YP_006970393.1, YP_006966891.1, YP_006966889.1, YP_006969899.1, YP_006967286.1, YP_006968544.1, YP_006967223.1, YP_006966778.1, YP_006970562.1